NAD biosynthesis in Serpentinimonas raichei A1

Genome GCF_000828895.1 (Betaproteobacteria); 6 of 9 orthologous groups present.

- NadB, Aspartate oxidase (COG0029; EC 1.4.3.16): SRAA_RS05850 (WP_045531434.1, 544 aa)
- NadA, Quinolinate synthase (COG0379; EC 2.5.1.72): SRAA_RS05865 (WP_045531437.1, 365 aa)
- NadC, Nicotinate-nucleotide pyrophosphorylase (COG0157; EC 2.4.2.19): SRAA_RS04225 (WP_045531163.1, 291 aa)
- NadD, Nicotinate mononucleotide adenylyltransferase (COG1057; EC 2.7.7.18): SRAA_RS03950 (WP_045531119.1, 229 aa)
- NadE, NAD+ synthase (COG0171; EC 6.3.1.5): SRAA_RS07955 (WP_045533550.1, 564 aa)
- PncC, Nicotinamide mononucleotide deamidase (COG1546; EC 3.5.1.42): SRAA_RS10345 (WP_045532557.1, 167 aa)
Not found in this genome: PncB (COG1488), NadR (COG1056), NadR3 (COG3172)
